Tetracycline biosynthesis in Nocardia blacklockiae
Subsystem of 480036.3 (emmamglass/ProbioticsAndWomensHealth), a genome-scale metabolic model of Nocardia blacklockiae. It holds 7 reactions and 5 genes.
The model file names no subsystems; reactions are grouped by the subsystem or pathway that their identifiers have in BiGG, VMH, KEGG or MetaCyc, so a group may be only a fragment of its pathway.
Gene identifiers with a prefix, such as mye:AB431_08590, appear to be sequence matches in KEGG and can belong to other species.

reaction | equation | compartment | EC | gene rule | PMID
rxn16051_c: S-adenosyl-L-methionine:pretetramid C-methyltransferase | 1,3,10,11,12-pentahydroxytetracene-2-carboxamide + S-Adenosyl-L-methionine => 6-Methylpretetramide + S-Adenosyl-homocysteine + H+ | cytosol | 2.1.1.-, 2.1.1.M31 | mye:AB431_08590 | -
rxn14053_c: 6-methylpretetramide,NADPH:oxygen oxidoreductase (4-hydroxylating) | NADPH + O2 + H+ + 6-Methylpretetramide => 4-Hydroxy-6-methylpretetramide + H2O + NADP | cytosol | 1.14.-.-, 1.14.13.232 | kau:B6264_18485 | -
rxn16055_c: anhydrochlortetracycline,NADPH:oxygen oxidoreductase (6-hydroxylating) | Anhydro-7-chlorotetracycline + NADPH + O2 + H+ => 5a,11a-Dehydro-7-chlorotetracycline + H2O + NADP | cytosol | 1.14.13.38 | ag:AAZ78342 | -
rxn02851_c: anhydrotetracycline,NADPH:oxygen oxidoreductase (6-hydroxylating) | Anhydrotetracycline + NADPH + O2 + H+ => 12-Dehydrotetracycline + H2O + NADP | cytosol | 1.14.13.38 | ag:AAZ78342 | -
rxn03758_c: rxn03758 | NADPH + H+ + 12-Dehydrotetracycline <=> Tetracycline + NADP | cytosol | - | ag:AAZ78341 | -
rxn03756_c: 4-Keto-Anhydrotetracycline:Fadh2 Oxidoreductase (7-Halogenating) | 2 4-Dedimethylamine-4-oxo-anhydro-7-Cl-tetracycline + 2 H2O <=> 2 4-Dedimethylamino-4-oxo-anhydrotetracycline + H2O2 + 2 Cl- | cytosol | 1.14.14.- | nfr:ERS450000_00759 | -
rxn16054_c: R09192 | (1S,4aS,11R,12R,12aR)-3-carbamoyl-1-(dimethylazaniumyl)-4a,7,11,12-tetrahydroxy-11-methyl-4,5,6-trioxo-1,4,4a,5,6,11,12,12a-octahydrotetracen-2-olate + NADPH + H+ <=> Oxytetracycline + NADP | cytosol | - | ag:AAZ78341 | -

Genes: mye:AB431_08590, ag:AAZ78342, nfr:ERS450000_00759, ag:AAZ78341, kau:B6264_18485